Protein biosynthesis > ribosome biogenesis > small ribosomal subunit (SSU) > SSU processome > pre-40S ribosomal subunit nuclear assembly > UtpB module > assembly factor (TOZ)
Aquilegia oxysepala, MapMan bin assignment (PLAZA 5.0)

Identifier: 17.1.3.2.1.3.4
Parent bin: Protein biosynthesis > ribosome biogenesis > small ribosomal subunit (SSU) > SSU processome > pre-40S ribosomal subunit nuclear assembly > UtpB module

Genes assigned to this bin (2):
- Aqoxy5G01707
- Aqoxy3G02274
